# RNA processing > mRNA silencing > miRNA pathway > miRNA uridylation and cytidylation

Organism: Petunia axillaris
Source: MapMan bin assignment (PLAZA 5.0)

RNA processing > mRNA silencing > miRNA pathway > miRNA uridylation and cytidylation > uridylyltransferase (HESO1) (1):
Peaxi162Scf00658g00422

RNA processing > mRNA silencing > miRNA pathway > miRNA uridylation and cytidylation > uridylyltransferase (URT1) (1):
Peaxi162Scf00988g00323

Identifier: 16.9.2.9
Parent bin: RNA processing > mRNA silencing > miRNA pathway
Child terms with annotated genes: RNA processing > mRNA silencing > miRNA pathway > miRNA uridylation and cytidylation > uridylyltransferase (HESO1) (1); RNA processing > mRNA silencing > miRNA pathway > miRNA uridylation and cytidylation > uridylyltransferase (URT1) (1)
